MapMan bin: Vesicle trafficking > endocytic trafficking > Retromer-mediated protein recycling > Retromer complex > component VPS26c
Species: Chenopodium quinoa
Database: MapMan bin assignment (PLAZA 5.0)
Identifier: 22.4.2.1.4
Parent bin: Vesicle trafficking > endocytic trafficking > Retromer-mediated protein recycling > Retromer complex

Genes assigned to this bin (2):
- LOC110720940 (Down syndrome critical region protein 3 homolog)
- AUR62015799
